One subsystem of Path2Models BMID000000140230, a genome-scale metabolic model of Candida dubliniensis (strain CD36 / ATCC MYA-646 / CBS 7987 / NCPF 3949 / NRRL Y-17841): 69 reactions and 71 genes.
The model assigns no subsystems; reactions are grouped by the KEGG pathway of their KEGG reaction, so a group may be only a fragment of its pathway. Arrows are two-way because the pipeline did not curate directions.

reaction | equation | compartment | EC | gene rule | PMID
(S)-dihydroorotate:fumarate oxidoreductase | orotate + succinate(2-) ⇌ (S)-dihydroorotate + fumarate(2-) | intracellular | 1.3.98.1 | URA1 | -
(S)-dihydroorotate amidohydrolase | H2O + (S)-dihydroorotate ⇌ H(+) + N-carbamoyl-L-aspartate(2-) | intracellular | 3.5.2.3 | URA4 | -
carbamoyl-phosphate:L-aspartate carbamoyltransferase | H(+) + N-carbamoyl-L-aspartate(2-) + phosphate ⇌ carbamoyl phosphate(2-) + L-aspartate(1-) | intracellular | 2.1.3.2 | URA2 | -
hydrogen-carbonate:L-glutamine amido-ligase (ADP-forming, carbamate-phosphorylating) | H2O + 2 ATP + L-glutamine zwitterion + bicarbonate ⇌ 2 H(+) + carbamoyl phosphate(2-) + 2 ADP + L-glutamate + phosphate | intracellular | 6.3.5.5 | CPA2 or URA2 or CPA1 | -
UTP:L-glutamine amido-ligase (ADP-forming) | 2 H(+) + CTP(3-) + ADP + L-glutamate + phosphate ⇌ UTP (3-) + H2O + ATP + L-glutamine zwitterion | intracellular | 6.3.4.2 | URA7 | -
UTP:RNA uridylyltransferase | diphosphate(3-) + A 3'-phosphopolynucleotide ⇌ UTP (3-) + A 3'-phosphopolynucleotide | intracellular | 2.7.7.48, 2.7.7.52, 2.7.7.6 | RPB11 or RPB7 or CD36_01460 or CD36_04970 or RPA34 or RPA190 or CD36_12000 or RPC10 or CD36_15980 or RPB4 or RPC40 or CD36_21470 or RPA12 or RPC11 or CD36_26930 or RPC19 or RPC31 or CD36_27960 or RPB8 or CD36_30900 or RPO21 or RPC53 or CD36_42900 or CD36_45240 or CD36_46530 or RPO26 or CD36_63850 or RPA135 or CD36_71070 | -
CTP:RNA cytidylyltransferase (DNA-directed) | A 3'-phosphopolynucleotide + CTP(3-) ⇌ diphosphate(3-) + A 3'-phosphopolynucleotide | intracellular | 2.7.7.48, 2.7.7.6 | RPB11 or RPB7 or CD36_01460 or CD36_04970 or RPA34 or RPA190 or CD36_12000 or RPC10 or CD36_15980 or RPB4 or RPC40 or CD36_21470 or RPA12 or RPC11 or CD36_26930 or RPC19 or RPC31 or CD36_27960 or RPB8 or CD36_30900 or RPO21 or RPC53 or CD36_42900 or CD36_45240 or CD36_46530 or RPO26 or CD36_63850 or RPA135 or CD36_71070 | -
Orotidine-5'-phosphate:diphosphate phospho-alpha-D-ribosyl-transferase | orotate + 5-phosphoribosyl diphosphate ⇌ diphosphate(3-) + orotidine 5'-phosphate(3-) | intracellular | 2.4.2.10 | URA5 | -
orotidine-5'-phosphate carboxy-lyase (UMP-forming) | H(+) + orotidine 5'-phosphate(3-) ⇌ CO(2) + UMP(2-) | intracellular | 4.1.1.23 | URA3 | -
ATP:UMP phosphotransferase | UDP + ADP ⇌ ATP + UMP(2-) | intracellular | 2.7.4.14, 2.7.4.22, 2.7.4.25, 2.7.4.4 | URA6 | -
UDP phosphohydrolase | UDP + H2O ⇌ H(+) + UMP(2-) + phosphate | intracellular | 3.1.3.31, 3.6.1.15, 3.6.1.22, 3.6.1.42, 3.6.1.5, 3.6.1.6, 3.6.1.9, 3.6.4.9 | CD36_45750 | -
UMP:diphosphate phospho-alpha-D-ribosyltransferase | uracil + 5-phosphoribosyl diphosphate ⇌ diphosphate(3-) + UMP(2-) | intracellular | 2.4.2.9 | FUR1 | -
Deoxycytidine triphosphate:DNA deoxynucleotidyltransferase (DNA-directed) | diphosphate(3-) + DNA ⇌ dCTP(3-) + DNA | intracellular | 2.7.7.7 | HFL1 or POL32 or CD36_06980 or DPB4 or POL2 or DPB2 or PRI2 or HYS2 or CD36_54950 or POL3 or POL1 or CD36_23580 or CD36_61650 or REV3 | -
dCTP:uridine 5'-phosphotransferase | 2 H(+) + dCDP + UMP(2-) ⇌ uridine + dCTP(3-) | intracellular | 2.7.1.48 | URK1 | -
dCTP:cytidine 5'-phosphotransferase | 2 H(+) + CMP + dCDP ⇌ cytidine + dCTP(3-) | intracellular | 2.7.1.48 | URK1 | -
ATP:cytidine 5'-phosphotransferase | H(+) + CMP + ADP ⇌ ATP + cytidine | intracellular | 2.7.1.-, 2.7.1.48, 2.7.1.76 | URK1 | -
UTP:cytidine 5'-phosphotransferase | 2 H(+) + UDP + CMP ⇌ UTP (3-) + cytidine | intracellular | 2.7.1.48 | URK1 | -
GTP:cytidine 5'-phosphotransferase | H(+) + cytidine + GTP ⇌ H(+) + GDP(2-) + CMP | intracellular | 2.7.1.-, 2.7.1.48 | URK1 | -
GTP:uridine 5'-phosphotransferase | H(+) + uridine + GTP ⇌ H(+) + GDP(2-) + UMP(2-) | intracellular | 2.7.1.48 | URK1 | -
ATP:uridine 5'-phosphotransferase | H(+) + ADP + UMP(2-) ⇌ uridine + ATP | intracellular | 2.7.1.48 | URK1 | -
UTP:uridine 5'-phosphotransferase | 2 H(+) + UDP + UMP(2-) ⇌ UTP (3-) + uridine | intracellular | 2.7.1.48 | URK1 | -
ITP:uridine 5'-phosphotransferase | 2 H(+) + UMP(2-) + IDP ⇌ uridine + ITP(3-) | intracellular | 2.7.1.48 | URK1 | -
ITP:cytidine 5'-phosphotransferase | 2 H(+) + CMP + IDP ⇌ cytidine + ITP(3-) | intracellular | 2.7.1.48 | URK1 | -
dATP:cytidine 5'-phosphotransferase | H(+) + CMP + dADP ⇌ dATP + cytidine | intracellular | 2.7.1.48 | URK1 | -
dGTP:cytidine 5'-phosphotransferase | 2 H(+) + CMP + dGDP ⇌ cytidine + dGTP(3-) | intracellular | 2.7.1.48 | URK1 | -
dTTP:cytidine 5'-phosphotransferase | 2 H(+) + dTDP + CMP ⇌ cytidine + dTTP(3-) | intracellular | 2.7.1.48 | URK1 | -
dUTP:cytidine 5'-phosphotransferase | 2 H(+) + CMP + dUDP ⇌ cytidine + dUTP(3-) | intracellular | 2.7.1.48 | URK1 | -
Cytidine-5'-monophosphate phosphohydrolase | H2O + CMP ⇌ cytidine + phosphate | intracellular | 3.1.3.1, 3.1.3.2, 3.1.3.5 | PHO100 | -
Cytidine aminohydrolase | H(+) + H2O + cytidine ⇌ NH4(+) + uridine | intracellular | 3.5.4.5 | CD36_46330 | -
UTP:ammonia ligase (ADP-forming) | 2 H(+) + CTP(3-) + ADP + phosphate ⇌ UTP (3-) + NH4(+) + ATP | intracellular | 6.3.4.2 | URA7 | -
Cytosine aminohydrolase | H(+) + H2O + cytosine ⇌ NH4(+) + uracil | intracellular | 3.5.4.1 | FCA1 | -
dCMP aminohydrolase | H(+) + H2O + dCMP(2-) ⇌ NH4(+) + dUMP | intracellular | 3.5.4.12, 3.5.4.14 | CD36_13280 | -
dUTP nucleotidohydrolase | H2O + dUTP(3-) ⇌ H(+) + diphosphate(3-) + dUMP | intracellular | 3.6.1.19, 3.6.1.23 | DUT1 | -
ATP:dUMP phosphotransferase | dUDP + ADP ⇌ dUMP + ATP | intracellular | 2.7.4.14, 2.7.4.22, 2.7.4.25, 2.7.4.4, 2.7.4.9, 2.7.4.- | CD36_11070 | -
5,10-Methylenetetrahydrofolate:dUMP C-methyltransferase | (6R)-5,10-methylenetetrahydrofolate + dUMP ⇌ dTMP + dihydrofolate(2-) | intracellular | 2.1.1.45 | CDC21 | -
ATP:dTMP phosphotransferase | dTDP + ADP ⇌ dTMP + ATP | intracellular | 2.7.4.12, 2.7.4.9 | CD36_11070 | -
dTDP phosphohydrolase | dTDP + H2O ⇌ H(+) + dTMP + phosphate | intracellular | 3.1.3.2, 3.6.1.15, 3.6.1.5 | CD36_45750 | -
Thymidylate 5'-phosphohydrolase | H2O + dTMP ⇌ thymidine + phosphate | intracellular | 3.1.3.35, 3.1.3.5 | PHO100 | -
deoxythymidine triphosphate:DNA deoxynucleotidyltransferase (DNA-directed) | diphosphate(3-) + DNA ⇌ dTTP(3-) + DNA | intracellular | 2.7.7.7 | HFL1 or POL32 or CD36_06980 or DPB4 or POL2 or DPB2 or PRI2 or HYS2 or CD36_54950 or POL3 or POL1 or CD36_23580 or CD36_61650 or REV3 | -
dTTP:uridine 5'-phosphotransferase | 2 H(+) + dTDP + UMP(2-) ⇌ uridine + dTTP(3-) | intracellular | 2.7.1.48 | URK1 | -
ATP:dTDP phosphotransferase | H(+) + dTDP + ATP ⇌ dTTP(3-) + ADP | intracellular | 2.7.4.6 | YNK1 | -
dTTP nucleotidohydrolase | H2O + dTTP(3-) ⇌ H(+) + dTDP + phosphate | intracellular | 3.6.1.15, 3.6.1.39, 3.6.1.5 | CD36_45750 | -
dATP:uridine 5'-phosphotransferase | H(+) + dADP + UMP(2-) ⇌ dATP + uridine | intracellular | 2.7.1.48 | URK1 | -
dGTP:uridine 5'-phosphotransferase | 2 H(+) + dGDP + UMP(2-) ⇌ uridine + dGTP(3-) | intracellular | 2.7.1.48 | URK1 | -
dUTP:uridine 5'-phosphotransferase | 2 H(+) + dUDP + UMP(2-) ⇌ uridine + dUTP(3-) | intracellular | 2.7.1.48 | URK1 | -
ATP:dUDP phosphotransferase | H(+) + ATP + dUDP ⇌ dUTP(3-) + ADP | intracellular | 2.7.4.6 | YNK1 | -
Uridine 5'-monophosphate phosphohydrolase | H2O + UMP(2-) ⇌ uridine + phosphate | intracellular | 3.1.3.1, 3.1.3.2, 3.1.3.25, 3.1.3.31, 3.1.3.5, 3.1.4.16 | PHO100 | -
Uridine ribohydrolase | H2O + uridine ⇌ uracil + beta-D-ribose | intracellular | 3.2.2.3 | CD36_21700 | -
deoxyuridine:orthophosphate 2-deoxy-D-ribosyltransferase | 2'-deoxyuridine + phosphate ⇌ uracil + 2-deoxy-alpha-D-ribose 1-phosphate(2-) | intracellular | 2.4.2.1, 2.4.2.2, 2.4.2.23, 2.4.2.4 | PNP1 | -
uracil hydro-lyase (adding D-ribose 5-phosphate;pseudouridine-5'-phosphate-forming) | H2O + pseudouridine 5'-phosphate(2-) ⇌ uracil + D-ribose 5-phosphate | intracellular | 3.2.-.-, 4.2.1.70 | CD36_87760 | -
Deoxycytidine aminohydrolase | H(+) + H2O + 2'-deoxycytidine ⇌ NH4(+) + 2'-deoxyuridine | intracellular | 3.5.4.14, 3.5.4.5 | CD36_46330 | -
5-Methylcytosine aminohydrolase | H(+) + H2O + 5-methylcytosine ⇌ NH4(+) + thymine | intracellular | 3.5.4.1 | FCA1 | -
ATP:UDP phosphotransferase | H(+) + UDP + ATP ⇌ UTP (3-) + ADP | intracellular | 2.7.4.6 | YNK1 | -
UTP phosphohydrolase | H(+) + H(+) + UDP + phosphate ⇌ UTP (3-) + H2O | intracellular | 3.1.3.31, 3.1.3.8, 3.6.1.15, 3.6.1.28, 3.6.1.3, 3.6.1.39, 3.6.1.5, 3.6.1.6, 3.6.1.9, 3.6.3.44, 3.6.4.1, 3.6.4.12, 3.6.4.13, 3.6.4.2, 3.6.4.8, 3.6.4.9 | CD36_45750 | -
ATP:dCDP phosphotransferase | H(+) + ATP + dCDP ⇌ dCTP(3-) + ADP | intracellular | 2.7.4.6 | YNK1 | -
(S)-dihydroorotate:quinone oxidoreductase | orotate + a quinol ⇌ a quinone + (S)-dihydroorotate | intracellular | 1.3.5.2 | URA1 | -
(S)-dihydroorotate:NAD+ oxidoreductase | H(+) + NADH(2-) + orotate ⇌ (S)-dihydroorotate + NAD(+) | intracellular | 1.3.1.14, 1.3.3.2, 1.3.99.11 | URA1 | -
ATP:pseudouridine 5'-phosphotransferase | H(+) + pseudouridine 5'-phosphate(2-) + ADP ⇌ ATP + pseudouridine | intracellular | 2.7.1.83 | CD36_87760 | -
3-hydroxypropionate:NADP+ oxidoreductase | H(+) + 3-oxopropanoate + NADPH ⇌ NADP(+) + 3-hydroxypropanoate | intracellular | 1.1.1.-, 1.1.1.298 | CD36_41510 | -
NADPH:oxidized-thioredoxin oxidoreductase | H(+) + thioredoxin disulfide + NADPH ⇌ thioredoxin + NADP(+) | intracellular | 1.6.4.5, 1.8.1.9 | TRR1 | -
2'-Deoxyuridine 5'-diphosphate:oxidized-thioredoxin 2'-oxidoreductase | thioredoxin + UDP ⇌ thioredoxin disulfide + H2O + dUDP | intracellular | 1.17.4.1 | RNR21 or RNR1 or RNR3 | -
2'-Deoxycytidine diphosphate:oxidized-thioredoxin 2'-oxidoreductase | thioredoxin + CDP ⇌ thioredoxin disulfide + H2O + dCDP | intracellular | 1.17.4.1 | RNR21 or RNR1 or RNR3 | -
ATP:dCMP phosphotransferase | dCDP + ADP ⇌ dCMP(2-) + ATP | intracellular | 2.7.4.14, 2.7.4.25, 2.7.4.- | URA6 | -
2'-Deoxycytidine 5'-monophosphate phosphohydrolase | H2O + dCMP(2-) ⇌ 2'-deoxycytidine + phosphate | intracellular | 3.1.3.-, 3.1.3.5 | PHO100 | -
dCDP nucleotidohydrolase | H2O + dCDP ⇌ H(+) + dCMP(2-) + phosphate | intracellular | 3.6.1.12, 3.6.1.15, 3.6.1.19, 3.6.1.6, 3.6.1.9 | URA6 | -
CTP phosphohydrolase | H2O + CTP(3-) ⇌ H(+) + CDP + phosphate | intracellular | 3.1.3.2, 3.1.3.8, 3.1.4.16, 3.1.4.37, 3.6.1.15, 3.6.1.28, 3.6.1.3, 3.6.1.5, 3.6.1.6, 3.6.1.9, 3.6.3.44, 3.6.4.1, 3.6.4.12, 3.6.4.13, 3.6.4.2, 3.6.4.8, 3.6.4.9 | CD36_45750 | -
ATP:CDP phosphotransferase | H(+) + CDP + ATP ⇌ CTP(3-) + ADP | intracellular | 2.7.4.3, 2.7.4.6 | YNK1 | -
CDP phosphohydrolase | H2O + CDP ⇌ H(+) + CMP + phosphate | intracellular | 3.1.3.2, 3.1.3.31, 3.1.4.16, 3.1.4.37, 3.6.1.15, 3.6.1.5, 3.6.1.6, 3.6.1.9, 3.6.4.9 | CD36_45750 | -
ATP:CMP phosphotransferase | CDP + ADP ⇌ ATP + CMP | intracellular | 2.7.4.14, 2.7.4.25, 2.7.4.3 | URA6 | -

Genes: RNR21, RNR1, RNR3, CPA2, URA2, CPA1, URA4, URA1, URA5, RPB11, RPB7, CD36_01460, CD36_04970, RPA34, RPA190, CD36_12000, RPC10, CD36_15980, RPB4, RPC40, CD36_21470, RPA12, RPC11, CD36_26930, RPC19, RPC31, CD36_27960, RPB8, CD36_30900, RPO21, RPC53, CD36_42900, CD36_45240, CD36_46530, RPO26, CD36_63850, RPA135, CD36_71070, YNK1, URA6, URA7, CD36_45750, FUR1, URK1, PHO100, CD36_21700, CD36_46330, FCA1, TRR1, HFL1, POL32, CD36_06980, DPB4, POL2, DPB2, PRI2, HYS2, CD36_54950, POL3, POL1, CD36_23580, CD36_61650, REV3, CD36_13280, DUT1, CD36_11070, PNP1, CDC21, CD36_87760, URA3, CD36_41510

Subsystem: Pyrimidine metabolism